Organism: Kribbella caucasensis. Proteins placed by automatic annotation (unreviewed entries).

Member: 5-amino-6-(D-ribitylamino)uracil--L-tyrosine 4-hydroxyphenyl transferase (EC 2.5.1.147); 7,8-didemethyl-8-hydroxy-5-deazariboflavin synthase (EC 4.3.1.32). Genes: EV643_10169 (A0A4R6KS73)
  5-amino-6-(D-ribitylamino)uracil + L-tyrosine + S-adenosyl-L-methionine = 5-amino-5-(4-hydroxybenzyl)-6-(D-ribitylimino)-5,6-dihydrouracil + 2-iminoacetate + 5'-deoxyadenosine + L-methionine + H(+) [RHEA:55200]
  5-amino-5-(4-hydroxybenzyl)-6-(D-ribitylimino)-5,6-dihydrouracil + S-adenosyl-L-methionine = 7,8-didemethyl-8-hydroxy-5-deazariboflavin + 5'-deoxyadenosine + L-methionine + NH4(+) + H(+) [RHEA:55204]

Pathway: coenzyme F0 biosynthesis (cofactor biosynthesis) in Kribbella caucasensis.
